GMP biosynthesis in Tepidanaerobacter acetatoxydans Re1

Class: Purine metabolism. Proteins placed by automatic annotation (unreviewed entries).

Sub-pathway: GMP from XMP (L-Gln route)
Step 1 of 1: GMP synthase (glutamine-hydrolyzing) (EC 6.3.5.2). Genes: guaA (TEPIRE1_1855, F4LX51)
  XMP + L-glutamine + ATP + H2O = GMP + L-glutamate + AMP + diphosphate + 2 H(+) [RHEA:11680]
